Organism: Mangrovimonas spongiae. Proteins placed by automatic annotation (unreviewed entries).

Sub-pathway: D-glyceraldehyde 3-phosphate and beta-D-fructose 6-phosphate from D-ribose 5-phosphate and D-xylulose 5-phosphate (non-oxidative stage)
Step 2 of 3: transaldolase (EC 2.2.1.2). Genes: fsa (EJA19_12215, A0A3R9MQM2)
  D-sedoheptulose 7-phosphate + D-glyceraldehyde 3-phosphate = D-erythrose 4-phosphate + beta-D-fructose 6-phosphate [RHEA:17053]

Pathway: pentose phosphate pathway (carbohydrate degradation) in Mangrovimonas spongiae.
